EMBL GEMs Chitinophaga costaii A37T2: Reactions with no subsystem
Organism: Chitinophaga costaii A37T2
16 reactions and 11 genes.

1. Alcohol dehydrogenase (propanol), EC 1.1.1.202
   Nicotinamide adenine dinucleotide + 1-Propanol ⇌ H+ + Nicotinamide adenine dinucleotide - reduced + Propanal  (cytosol)
   Genes: WP_089709108.1

2. Arsenate reductase (thioredoxin), EC 1.20.4.4
   Arsenate + Reduced thioredoxin → Arsenite + H2O + Oxidized thioredoxin  (cytosol)

3. CYSS2, EC 2.5.1.47
   O-Acetyl-L-serine + Thiosulfate → Acetate + S-Sulfo-L-cysteine  (cytosol)
   Genes: WP_089715030.1

4. Cysteine transaminase irreversible, EC 2.6.1.3
   L-Glutamate + Mercaptopyruvate → 2-Oxoglutarate + L-Cysteine  (cytosol)

5. O succinylhomoserine lyase  L cysteine
   L-Cysteine + O-Succinyl-L-homoserine → H+ + Succinate + L Cystathionine  (cytosol)

6. Cystathionine g lyase
   H2O + L Cystathionine → 2-Oxobutanoate + L-Cysteine + Ammonium  (cytosol)
   Genes: WP_089709509.1

7. Biomass reaction
   0.000215957 10-Formyltetrahydrofolate + 0.497466 L-Alanine + 0.000215957 S-Adenosyl-L-methionine + 0.286451 L-Arginine + 0.233442 L-Asparagine + 0.233442 L-Aspartate + 52.4155 ATP + 0.00504062 Calcium + 0.00504062 Chloride + 0.000557809 Coenzyme A + 9.68419e-05 Co2+ + 0.129292 CTP + 0.000686609 Cu2+ + 0.0886878 L-Cysteine + 0.0253397 DATP + 0.0261638 DCTP + 0.0261638 DGTP + 0.0253397 DTTP + 0.000215957 Flavin adenine dinucleotide oxidized + 0.00650293 Fe2+ + 0.00756142 Fe3+ + 0.254849 L-Glutamine + 0.254849 L-Glutamate + 0.59329 Glycine + 0.208303 GTP + 47.0666 H2O + 0.0917461 L-Histidine + 0.281354 L-Isoleucine + 0.189029 Potassium + 0.436303 L-Leucine + 0.332324 L-Lysine + 0.148832 L-Methionine + 0.00840103 Magnesium + 0.000215957 5,10-Methylenetetrahydrofolate + 0.000669178 Mn2+ + 9.68419e-05 Menaquinol 8 + 0.00177318 Nicotinamide adenine dinucleotide + 0.000432883 Nicotinamide adenine dinucleotide phosphate + 0.179414 L-Phenylalanine + 0.214074 L-Proline + 0.000215957 Pyridoxal 5'-phosphate + 0.000215957 Riboflavin + 0.208977 L-Serine + 0.004201 Sulfate + 0.000215957 5,6,7,8-Tetrahydrofolate + 0.000215957 Thiamine diphosphate + 0.245675 L-Threonine + 0.0550478 L-Tryptophan + 0.133541 L-Tyrosine + 0.0968419 Undecaprenyl-diphospho-N-acetylmuramoyl-(N-acetylglucosamine)-L-ala-D-glu-meso-2,6-diaminopimeloyl-D-ala-D-ala + 0.139553 UTP + 0.409798 L-Valine + 0.000330231 Zinc → 52.2462 ADP + 52.2462 H+ + 52.242 Phosphate + 0.749462 Diphosphate  (cytosol)

8. 3 hydroxyacyl CoA dehydratase  3 hydroxydodecanoyl CoA
   (S)-3-Hydroxydodecanoyl-CoA ⇌ H2O + Trans Dodec 2 enoyl CoA  (cytosol)
   Genes: WP_089711887.1

9. 3 hydroxyacyl CoA dehydrogenase  acetoacetyl CoA
   Acetoacetyl-CoA + H+ + Nicotinamide adenine dinucleotide - reduced ⇌ Nicotinamide adenine dinucleotide + S 3 Hydroxybutyryl CoA  (cytosol)
   Genes: WP_089710129.1 or WP_089711283.1

10. 3 hydroxyacyl CoA dehydratase  3 hydroxybutanoyl CoA
   S 3 Hydroxybutyryl CoA ⇌ Crotonoyl-CoA + H2O  (cytosol)
   Genes: WP_089711887.1

11. IMP cyclohydrolase, EC 3.5.4.10
   5-Formamido-1-(5-phospho-D-ribosyl)imidazole-4-carboxamide → H2O + IMP  (cytosol)
   Genes: WP_089714836.1

12. 3-ketoacyl-CoA thiolase, EC 2.3.1.9
   3-Oxohexanoyl-CoA + Coenzyme A → Acetyl-CoA + Butanoyl-CoA  (cytosol)
   Genes: WP_089715038.1

13. Methylmalonate semialdehyde dehydrogenase
   Coenzyme A + Nicotinamide adenine dinucleotide + 2R 2 Methyl 3 oxopropanoate → CO2 + Nicotinamide adenine dinucleotide - reduced + Propanoyl-CoA  (cytosol)

14. Phosphoglycerate kinase
   3-Phospho-D-glyceroyl phosphate + ADP ⇌ 3-Phospho-D-glycerate + ATP  (cytosol)
   Genes: WP_089713611.1

15. Phosphoglycerate mutase, EC 5.4.2.12
   3-Phospho-D-glycerate ⇌ D-Glycerate 2-phosphate  (cytosol)
   Genes: WP_089709538.1

16. Xylose isomerase, EC 5.3.1.5
   D-Fructose → D-Glucose  (cytosol)
   Genes: WP_089710567.1

Genes: WP_089709108.1, WP_089715030.1, WP_089709509.1, WP_089711887.1, WP_089710129.1, WP_089711283.1, WP_089714836.1, WP_089715038.1, WP_089713611.1, WP_089709538.1, WP_089710567.1